Pyridoxine 5'-phosphate biosynthesis in Bifidobacterium longum NCC2705

Class: Cofactor biosynthesis. Proteins placed by automatic annotation (unreviewed entries).

Sub-pathway: pyridoxine 5'-phosphate from D-erythrose 4-phosphate
Step 3 of 5: phosphoserine transaminase (EC 2.6.1.52). Genes: serC (BL1660, Q8G3U5)
  O-phospho-L-serine + 2-oxoglutarate = 3-phosphooxypyruvate + L-glutamate [RHEA:14329]
  4-(phosphooxy)-L-threonine + 2-oxoglutarate = (R)-3-hydroxy-2-oxo-4-phosphooxybutanoate + L-glutamate [RHEA:16573]
